Organism: Stakelama sediminis. Proteins placed by automatic annotation (unreviewed entries).

Sub-pathway: L-homocysteine from O-succinyl-L-homoserine
Step 1 of 1. Genes: metZ (FHR23_000484, A0A840YVJ2)
  O-succinyl-L-homoserine + hydrogen sulfide = L-homocysteine + succinate [RHEA:27826]

Sub-pathway: L-homoserine from L-aspartate
Step 1 of 3: aspartate kinase (EC 2.7.2.4). Genes: FHR23_001226 (A0A840YXQ8)
  L-aspartate + ATP = 4-phospho-L-aspartate + ADP [RHEA:23776]
Step 2 of 3: aspartate-semialdehyde dehydrogenase (EC 1.2.1.11). Genes: asd (FHR23_000236, A0A840YUV4)
  L-aspartate 4-semialdehyde + phosphate + NADP(+) = 4-phospho-L-aspartate + NADPH + H(+) [RHEA:24284]

Sub-pathway: L-methionine from L-homocysteine (MetH route)
Step 1 of 1: methionine synthase (EC 2.1.1.13). Genes: FHR23_000807 (A0A840YWG5)
  (6S)-5-methyl-5,6,7,8-tetrahydrofolate + L-homocysteine = (6S)-5,6,7,8-tetrahydrofolate + L-methionine [RHEA:11172]

Sub-pathway: O-acetyl-L-homoserine from L-homoserine
Step 1 of 1: homoserine O-acetyltransferase (EC 2.3.1.31). Genes: metXA (FHR23_002047, A0A840YZZ4)
  L-homoserine + acetyl-CoA = O-acetyl-L-homoserine + CoA [RHEA:13701]

Not placed at a step:
Other members. Genes: FHR23_000772 (A0A840YWB7)

Pathway: L-methionine biosynthesis via de novo pathway (amino-acid biosynthesis) in Stakelama sediminis.
